CDP-diacylglycerol biosynthesis in Lepidopterella palustris CBS 459.81

Class: Phospholipid metabolism. Proteins placed by automatic annotation (unreviewed entries).

Sub-pathway: CDP-diacylglycerol from sn-glycerol 3-phosphate
Step 3 of 3: phosphatidate cytidylyltransferase (EC 2.7.7.41). Genes: K432DRAFT_378853 (A0A8E2EHP4)
  a 1,2-diacyl-sn-glycero-3-phosphate + CTP + H(+) = a CDP-1,2-diacyl-sn-glycerol + diphosphate [RHEA:16229]

Not placed at a step:
Other members. Genes: K432DRAFT_414255 (A0A8E2JIW9)
